Organism: Lactococcus hircilactis. Proteins placed by automatic annotation (unreviewed entries).

Sub-pathway: isocitrate from oxaloacetate
Step 1 of 2: citrate synthase (unknown stereospecificity) (EC 2.3.3.16); citrate (Si)-synthase (EC 2.3.3.1). Genes: GHI93_00575 (A0A7X1Z6G5)
  oxaloacetate + acetyl-CoA + H2O = citrate + CoA + H(+) [RHEA:16845]
Step 2 of 2: aconitate hydratase (EC 4.2.1.3). Genes: acnA (GHI93_00570, A0A7X1Z6F0)
  citrate = D-threo-isocitrate [RHEA:10336]

Pathway: tricarboxylic acid cycle (carbohydrate metabolism) in Lactococcus hircilactis.
